Clusters of the STRING functional association network
Organism: Candida tropicalis MYA-3404

Mixed, incl. Gamma-tubulin complex, and Chromatin SPT2: CTRG_00187, CTRG_00669, CTRG_00880, CTRG_01873, CTRG_04030, CTRG_03860, CTRG_05367, CTRG_05571, CTRG_05591, CTRG_05908
Acyl-CoA dehydrogenase/oxidase C-terminal, and Thiolase, active site: CTRG_01068, CTRG_02721, CTRG_02168, CTRG_02377, CTRG_05506, CTRG_05958
Acetate-CoA ligase, and glyceraldehyde-3-phosphate dehydrogenase (NAD+) (non-phosphorylating) activity: CTRG_00532, CTRG_02032, CTRG_04471, CTRG_04729, CTRG_05320
Gamma-tubulin complex, and Chromatin SPT2: CTRG_00669, CTRG_00880, CTRG_04030, CTRG_03860, CTRG_05571
Acyltransferase ChoActase/COT/CPT, and Succinate transport: CTRG_00243, CTRG_00457, CTRG_00879, CTRG_04354, CTRG_06032
Fatty acid biosynthesis: CTRG_00395, CTRG_00509, CTRG_01503, CTRG_02501, CTRG_02563, CTRG_02265, CTRG_03474, CTRG_04022, CTRG_05241, CTRG_05500, CTRG_05829, CTRG_06166
Long-chain fatty acid metabolic process: CTRG_01503, CTRG_02501, CTRG_05241, CTRG_05500, CTRG_05829
Mixed, incl. Biotin metabolism, and Phosphopantetheine attachment site: CTRG_00546, CTRG_00597, CTRG_01002, CTRG_01007, CTRG_01015, CTRG_02118, CTRG_01451, CTRG_01754, CTRG_02531, CTRG_03131, CTRG_03643, CTRG_04038, CTRG_04269, CTRG_03800, CTRG_03801, CTRG_04681, CTRG_04682, CTRG_04692, CTRG_05783
Mixed, incl. Phosphopantetheine attachment site, and Biotin: CTRG_00546, CTRG_00597, CTRG_01007, CTRG_02118, CTRG_01451, CTRG_01754, CTRG_02531, CTRG_03643, CTRG_04269, CTRG_04681, CTRG_04682, CTRG_04692, CTRG_05783
Mixed, incl. Acyl binding, and Acyl transferase: CTRG_00546, CTRG_00597, CTRG_01451, CTRG_01754, CTRG_02531, CTRG_04269
Protein tetramerization, and Oxidoreductase activity, acting on NAD(P)H, oxygen as acceptor: CTRG_01002, CTRG_01015, CTRG_03131, CTRG_04038, CTRG_03800, CTRG_03801
Mixed, incl. Sulfuric ester hydrolase activity, and Inositolphosphotransferase Aur1/Ipt1: CTRG_00832, CTRG_02544, CTRG_02550, CTRG_02415, CTRG_05376
The canonical retinoid cycle in rods (twilight vision): CTRG_00251, CTRG_01586, CTRG_02601, CTRG_03145, CTRG_04207
Mixed, incl. Alpha/beta hydrolase fold, and Fumarylacetoacetase-like, C-terminal: CTRG_01948, CTRG_01974, CTRG_01138, CTRG_01356, CTRG_02649, CTRG_02688, CTRG_02994, CTRG_03285, CTRG_03485, CTRG_03645, CTRG_03708, CTRG_03917, CTRG_03918, CTRG_04561, CTRG_04630, CTRG_05183, CTRG_05447
Alpha/beta hydrolase fold, and Fumarylacetoacetase-like, C-terminal: CTRG_01948, CTRG_01974, CTRG_01138, CTRG_02994, CTRG_03485, CTRG_03645, CTRG_03708, CTRG_03917, CTRG_03918, CTRG_04561, CTRG_04630, CTRG_05183
Sterol esterase activity, and Fumarylacetoacetase-like, C-terminal: CTRG_01138, CTRG_03485, CTRG_03645, CTRG_03708, CTRG_04630
Mixed, incl. Synthesis of CL, and Aminoglycoside phosphotransferase: CTRG_01356, CTRG_02649, CTRG_02688, CTRG_03285, CTRG_05447
Mixed, incl. Alcohol dehydrogenase-like, C-terminal, and Ethanol oxidation: CTRG_00024, CTRG_00143, CTRG_00232, CTRG_00245, CTRG_00498, CTRG_00569, CTRG_00580, CTRG_00882, CTRG_01154, CTRG_01313, CTRG_01329, CTRG_01331, CTRG_01342, CTRG_01595, CTRG_01793, CTRG_02797, CTRG_02899, CTRG_02302, CTRG_02303, CTRG_02361, CTRG_03915, CTRG_04075, CTRG_03826, CTRG_03873, CTRG_04473, CTRG_04478, CTRG_04975, CTRG_05010, CTRG_05127, CTRG_05197, CTRG_05482, CTRG_05523, CTRG_05665, CTRG_05796, CTRG_05836, CTRG_05888, CTRG_05911, CTRG_05978, CTRG_05989, CTRG_05993, CTRG_06113
Alcohol dehydrogenase (NAD+) activity, and beta-Alanine metabolism: CTRG_00143, CTRG_00232, CTRG_00245, CTRG_00882, CTRG_01313, CTRG_01329, CTRG_01331, CTRG_01342, CTRG_01595, CTRG_01793, CTRG_02797, CTRG_02361, CTRG_03915, CTRG_03826, CTRG_04975, CTRG_05010, CTRG_05127, CTRG_05197, CTRG_05482, CTRG_05523, CTRG_05836, CTRG_05888, CTRG_05911, CTRG_06113
Tyrosine metabolism, and Acetate biosynthetic process: CTRG_00232, CTRG_00245, CTRG_00882, CTRG_01313, CTRG_01329, CTRG_01331, CTRG_01342, CTRG_01595, CTRG_01793, CTRG_02797, CTRG_02361, CTRG_03826, CTRG_04975, CTRG_05010, CTRG_05127, CTRG_05197, CTRG_05482, CTRG_05911, CTRG_06113
SUMOylation of transcription cofactors, and Pyruvate decarboxylase activity: CTRG_00232, CTRG_00882, CTRG_01331, CTRG_01342, CTRG_01595, CTRG_02797, CTRG_02361, CTRG_03826, CTRG_04975, CTRG_05127, CTRG_05197, CTRG_06113
Pyruvate decarboxylase activity, and Acetate biosynthetic process: CTRG_00232, CTRG_01331, CTRG_01342, CTRG_02797, CTRG_02361, CTRG_03826
Tubulin complex assembly: CTRG_00516, CTRG_00829, CTRG_02119, CTRG_02636, CTRG_04050, CTRG_04632
Copper amine oxidase, and Amine oxidase: CTRG_00245, CTRG_01313, CTRG_01793, CTRG_05010, CTRG_05911
Alcohol dehydrogenase activity, zinc-dependent, and Serine esterase: CTRG_00143, CTRG_03915, CTRG_05523, CTRG_05836, CTRG_05888
Formation of xylulose-5-phosphate, and D-xylose catabolic process: CTRG_00498, CTRG_00569, CTRG_00580, CTRG_01154, CTRG_04075, CTRG_03873, CTRG_04478, CTRG_05665, CTRG_05796, CTRG_05978, CTRG_05989, CTRG_05993
Pentose and glucuronate interconversions: CTRG_01154, CTRG_03873, CTRG_05796, CTRG_05978, CTRG_05993
Urea active transporter, and Aldehyde dehydrogenase (NAD+) activity: CTRG_01695, CTRG_03017, CTRG_03663, CTRG_04694, CTRG_05338, CTRG_05753
Metabolism of nucleotides, and Dihydroorotase, conserved site: CTRG_00200, CTRG_00373, CTRG_00447, CTRG_00524, CTRG_00587, CTRG_00627, CTRG_00927, CTRG_02104, CTRG_01184, CTRG_01236, CTRG_01309, CTRG_01316, CTRG_01327, CTRG_01347, CTRG_01545, CTRG_01698, AAH1, CTRG_01783, CTRG_01784, CTRG_02598, ADK1, CTRG_02175, CTRG_02190, CTRG_02291, CTRG_02324, HAM1, CTRG_03195, CTRG_03386, CTRG_03394, CTRG_03411, CTRG_03468, CTRG_03707, CTRG_03971, CTRG_03987, CTRG_04045, CTRG_03823, CTRG_04301, CTRG_04317, URA6, CTRG_04811, CTRG_04898, ADK2, CTRG_05343, CTRG_05407, CTRG_05520, CTRG_05984, CTRG_06024, CTRG_06090, CTRG_06165, MEU1
Metabolism of nucleotides: CTRG_00447, CTRG_00587, CTRG_01184, CTRG_01236, CTRG_01309, CTRG_01327, CTRG_01347, CTRG_01698, AAH1, CTRG_02598, ADK1, CTRG_02324, HAM1, CTRG_03195, CTRG_03468, CTRG_03707, CTRG_04045, CTRG_04301, CTRG_04317, URA6, CTRG_04811, CTRG_04898, ADK2, CTRG_05407, CTRG_05520, CTRG_06024, MEU1
Mixed, incl. Purine salvage, and 3,5-cyclic-AMP phosphodiesterase activity: CTRG_00447, CTRG_01184, CTRG_01236, CTRG_01347, AAH1, CTRG_02598, ADK1, HAM1, CTRG_03195, CTRG_04317, CTRG_04898, CTRG_05407, CTRG_05520, MEU1
3,5-cyclic-AMP phosphodiesterase activity, and AMP metabolic process: CTRG_01184, CTRG_01236, ADK1, CTRG_04317, CTRG_05520
Purine salvage, and Phosphorylase superfamily: AAH1, CTRG_02598, CTRG_04898, CTRG_05407, MEU1
Deoxyribonucleotide metabolic process, and Adenylate kinase activity: CTRG_00587, CTRG_01309, CTRG_01327, CTRG_01698, CTRG_02324, CTRG_03468, CTRG_03707, CTRG_04045, CTRG_04301, URA6, CTRG_04811, ADK2, CTRG_06024
UDP metabolic process, and CTP metabolic process: CTRG_02324, CTRG_04045, URA6, CTRG_04811, CTRG_06024
Ribonucleoside-diphosphate reductase activity: CTRG_00587, CTRG_01309, CTRG_01327, CTRG_01698, ADK2
Nucleotide biosynthesis, and Dihydroorotase, conserved site: CTRG_00200, CTRG_00373, CTRG_00524, CTRG_00627, CTRG_00927, CTRG_02104, CTRG_01316, CTRG_01545, CTRG_01783, CTRG_01784, CTRG_02175, CTRG_02190, CTRG_02291, CTRG_03386, CTRG_03394, CTRG_03411, CTRG_03971, CTRG_03987, CTRG_03823, CTRG_05343, CTRG_05984, CTRG_06090, CTRG_06165
Purine ribonucleoside monophosphate biosynthesis: CTRG_00373, CTRG_00524, CTRG_00627, CTRG_02104, CTRG_01316, CTRG_01545, CTRG_01783, CTRG_01784, CTRG_02291, CTRG_03394, CTRG_03411, CTRG_03971, CTRG_03987
De novo IMP biosynthetic process: CTRG_00524, CTRG_02104, CTRG_01316, CTRG_02291, CTRG_03971, CTRG_03987
Mixed, incl. Bul1-like, and Kinesins: CTRG_00570, CTRG_00813, CTRG_00815, CTRG_02662, CTRG_03256, CTRG_03257, CTRG_03291, CTRG_04228, CTRG_04484, CTRG_05030, CTRG_05031, CTRG_05943
